Mitotic G2-G2/M phases

Organism: Canis familiaris
Source: Reactome R-CFA-453274

Inferred computationally, by protein orthology, from the curated human pathway; names of forms and residue numbers follow that pathway's proteins.

Part of: Cell Cycle, Mitotic
Child pathways:
- G2 Phase (followed by: G2/M Transition)
- G2/M Transition

Evidence (PubMed): 11719058, 23141205, 25128564

Members (sub-pathways included) (152): A0A8I3MHE3, A0A8I3NMS6, A0A8I3NUE4, A0A8I3P1G9, A0A8I3P6M7, A0A8I3PFZ3, A0A8I3PJW0, A0A8I3RQM8, A0A8I3S0P8, ACTR1A, ADRM1, AJUBA, AKAP9, ALMS1, AURKA, BORA, CCNA1, CCNA2, CCNB1, CCNB2, CCP110, CDC25A, CDC25B, CDC25C, CDK1, CDK11, CDK2, CDK5RAP2, CENPJ, CEP131, CEP135, CEP152, CEP164, CEP250, CEP290, CEP41, CEP43, CEP57, CEP63, CEP70, CEP72, CEP76, CEP78, CETN2, CKAP5, CLASP1, CNTRL, CSNK1D, CUL1, DCTN1, DCTN3, DYNC1H1, DYNC1I2, DYNLL1, E2F3, FBXL7, FBXW11, FOXM1, FZR1, GTSE1, HAUS1, HAUS2, HAUS5, HAUS6, HAUS7, HAUS8, HJURP, HSP90AA1, LCMT1, LOC100686569, LOC100855768, LOC100856176, LOC119877429, LOC119877704, MAPRE1, MIS18BP1, MZT1, MZT2B, NDE1, NEDD1, NEK2, NINL, NME7, OBI1, ODF2, OFD1, OPTN, PAFAH1B1, PCM1, PCNT, PHLDA1, PKMYT1, PLK1, PLK4, PPME1, PPP2CA, PPP2CB, PPP2R1A, PPP2R1B, PPP2R2A, PPP2R3B, PRKAR2B, PSMA1, PSMA2, PSMA3, PSMA4, PSMA5, PSMA7, PSMB1, PSMB2, PSMB3, PSMB5, PSMB6, PSMB7, PSMC1, PSMC2, PSMC3, PSMC4, PSMC5, PSMC6, PSMD1, PSMD11, PSMD12, PSMD13, PSMD2, PSMD3, PSMD6, PSMD7, PSMD8, PXMP4, RBX1, RPS27A, SDCCAG8, SEH1L, SFI1, SGO1, SSNA1, TICRR, TP53, TPX2, TUBA4A, TUBB, TUBB4A, TUBG1, TUBGCP3, TUBGCP4, TUBGCP5, TUBGCP6, UBA52, WEE1, XPO1, YWHAE